Organism: Candidatus Sulfidibacterium hydrothermale, genome GCF_020149915.1 (Bacteroidota); 7 of 9 orthologous groups of one pathway present.

- SecA, Preprotein translocase subunit SecA (COG0653): LA303_RS09720 (WP_240525089.1, 1097 aa)
- SecE, Preprotein translocase subunit SecE (COG0690): LA303_RS05190 (WP_240526868.1, 65 aa)
- SecG, Protein translocase subunit SecG (COG1314): LA303_RS01475 (WP_240526169.1, 122 aa)
- SecY, Preprotein translocase subunit SecY (COG0201): LA303_RS09835 (WP_240525112.1, 453 aa)
- Srp, Signal recognition particle GTPase Srp/Ffh (COG0541): LA303_RS03835 (WP_240526612.1, 442 aa)
- FtsY, Signal recognition particle GTPase FtsY (COG0552): LA303_RS02995 (WP_240526455.1, 317 aa)
- YidC, Membrane protein insertase Oxa1/YidC/SpoIIIJ (COG0706): LA303_RS11375 (WP_240525510.1, 648 aa)
Not found in this genome: SecB (COG1952), Oxa1 (COG1422)

Pathway or system: Sec pathway.
